DTTP biosynthesis in Caproicibacter fermentans

Class: Pyrimidine metabolism. Proteins placed by automatic annotation (unreviewed entries).

Member: thymidylate synthase (FAD) (EC 2.1.1.148). Genes: thyX (CAFE_23020, A0A6N8I0N5)
  dUMP + (6R)-5,10-methylene-5,6,7,8-tetrahydrofolate + NADPH + H(+) = dTMP + (6S)-5,6,7,8-tetrahydrofolate + NADP(+) [RHEA:29043]
